Pathway: Various types of N-glycan biosynthesis - Fusarium keratoplasticum
KEGG pathway fkr00513
Organism: Fusarium keratoplasticum (Eukaryotes > Fungi > Ascomycetes > Sordariomycetes)
The steps and any description are KEGG's general ones. This genome's genes are matched to them by orthology.
Class: Metabolism > Glycan biosynthesis and metabolism

## N-glycan biosynthesis, high-mannose type (module M00074, partly present)
Step 1: (Glc)2 (GlcNAc)2 (Man)9 (Asn)1 => (Glc)1 (GlcNAc)2 (Man)9 (Asn)1. H2O + G00171 <=> D-Glucose + G00010 (R05980, EC 3.2.1.207). Catalysed by mannosyl-oligosaccharide alpha-1,3-glucosidase: NCS57_01158700.
Step 2: (Glc)1 (GlcNAc)2 (Man)9 (Asn)1 => (GlcNAc)2 (Man)9 (Asn)1. H2O + G00010 <=> D-Glucose + G00011 (R05981, EC 3.2.1.207). Catalysed by mannosyl-oligosaccharide alpha-1,3-glucosidase: NCS57_01158700.
Step 3: (GlcNAc)2 (Man)9 (Asn)1 => (GlcNAc)2 (Man)8 (Asn)1. H2O + G00011 <=> D-Mannose + G10694 (R06722, EC 3.2.1.209). Catalysed by endoplasmic reticulum Man9GlcNAc2 1,2-alpha-mannosidase: NCS57_00087800.
Step 4: (GlcNAc)2 (Man)8 (Asn)1 => (GlcNAc)2 (Man)5 (Asn)1. G10694 + 3 H2O <=> G00012 + 3 D-Mannose (R12479, EC 3.2.1.113). Catalysed by mannosyl-oligosaccharide alpha-1,2-mannosidase: NCS57_00010600, NCS57_00106300, NCS57_00142200, NCS57_00179000, NCS57_00300200, NCS57_00559900.
Step 5: (GlcNAc)2 (Man)5 (Asn)1 => (GlcNAc)2 (Man)9 (Asn)1. GDP-D-mannose + G10694 <=> GDP + G01813 (R08599, EC 2.4.1.232). Catalysed by alpha 1,6-mannosyltransferase: NCS57_00282000.

## Further reactions
  (Glc)3 (GlcNAc)2 (Man)9 (PP-Dol)1 + Protein asparagine => Dolichyl diphosphate + (Glc)3 (GlcNAc)2 (Man)9 (Asn)1. Protein asparagine + G00008 <=> Dolichyl diphosphate + G00009 (R05976, EC 2.4.99.18). Catalysed by dolichyl-diphosphooligosaccharide---protein glycosyltransferase subunit 1 (ribophorin I): NCS57_00099200; dolichyl-diphosphooligosaccharide---protein glycosyltransferase subunit 2 (ribophorin II): NCS57_00165900; dolichyl-diphosphooligosaccharide---protein glycosyltransferase subunit DAD1/OST2: NCS57_00591200; dolichyl-diphosphooligosaccharide---protein glycosyltransferase subunit 3/6: NCS57_00714400; dolichyl-diphosphooligosaccharide---protein glycosyltransferase subunit DDOST/WBP1: NCS57_00786000.
  UDP-N-acetyl-D-glucosamine + N-Acetyl-D-glucosaminyldiphosphodolichol <=> UDP + N,N'-Chitobiosyldiphosphodolichol (R05970, EC 2.4.1.141). Catalysed by beta-1,4-N-acetylglucosaminyltransferase: NCS57_00733700; beta-1,4-N-acetylglucosaminyltransferase: NCS57_00016500.
  GDP-D-mannose + G00003 <=> GDP + G00004 (R05973, EC 2.4.1.132). Catalysed by alpha-1,3/alpha-1,6-mannosyltransferase: NCS57_00015800.
  G00005 + GDP-D-mannose <=> G10526 + GDP (R06127, EC 2.4.1.131). Catalysed by alpha-1,2-mannosyltransferase: NCS57_00694500.
  G10526 + GDP-D-mannose <=> G00006 + GDP (R06128, EC 2.4.1.131). Catalysed by alpha-1,2-mannosyltransferase: NCS57_00694500.
  GDP-D-mannose + G00004 <=> GDP + G00005 (R06238, EC 2.4.1.257). Catalysed by alpha-1,3/alpha-1,6-mannosyltransferase: NCS57_00015800.
  Dolichyl phosphate D-mannose + G00006 <=> Dolichyl phosphate + G10595 (R06258, EC 2.4.1.258). Catalysed by alpha-1,3-mannosyltransferase: NCS57_00226800.
  Dolichyl phosphate D-mannose + G10596 <=> Dolichyl phosphate + G10597 (R06260, EC 2.4.1.260). Catalysed by alpha-1,6-mannosyltransferase: NCS57_00060200.
  Dolichyl phosphate D-mannose + G10597 <=> Dolichyl phosphate + G00007 (R06261, EC 2.4.1.261). Catalysed by alpha-1,2-mannosyltransferase: NCS57_00232100.

## Interactions and regulation (reference wiring, genes placed by orthology)
  NCS57_00087800 [MAN1B] is linked to NCS57_00010600 [MAN1A_C] group (NCS57_00010600 [MAN1A_C], NCS57_00106300 [MAN1A_C], NCS57_00142200 [MAN1A_C], NCS57_00179000 [MAN1A_C], NCS57_00300200 [MAN1A_C], NCS57_00559900 [MAN1A_C]) (relation type not given).

## Other genes on the map
  NCS57_00599500: Glycosyltransferase family 62 [K05529; EC 2.4.1.232]
  NCS57_00603400: hypothetical protein [K05531; EC 2.4.1.-]
  NCS57_01063800: hypothetical protein [K05532; EC 2.4.1.-]
  NCS57_00836800: hypothetical protein [K05533; EC 2.4.1.-]
  NCS57_00781200: hypothetical protein [K05535; EC 2.4.1.-]
  NCS57_00055300: Beta-hexosaminidase [K12373; EC 3.2.1.52]
  NCS57_01218800: Beta-N-acetylhexosaminidase [K12373; EC 3.2.1.52]
